A KEGG organism pathway
Organism: Myotis myotis (greater mouse-eared bat) (Eukaryotes > Animals > Mammals > Chiroptera)
Projected from a reference pathway through KEGG orthologs, so not all of it need apply to this organism.

## Interactions and regulation (reference wiring, genes placed by orthology)
* KIT activates PIK3CB group (PIK3CB, PIK3CA, PIK3CD, PIK3R1, PIK3R2, 118675217 [PIK3R1_2_3]), GRB2 and STAT3/STAT5A/118671504 [STAT5B].
* GRB2 activates SOS2/SOS1.
* SOS2/SOS1 activates HRAS/KRAS/NRAS.
* HRAS/KRAS/NRAS activates PIK3CB group and BRAF/RAF1/ARAF.
* PIK3CB group is linked to AKT1/AKT2/AKT3 via Phosphatidylinositol-3,4,5-trisphosphate.
* AKT1/AKT2/AKT3 activates CHUK/IKBKB/IKBKG and MTOR by phosphorylation.
* AKT1/AKT2/AKT3 inhibits BAD by phosphorylation.
* CHUK/IKBKB/IKBKG acts indirectly on NFKB1/RELA.
* MTOR activates RPS6KB2 group (RPS6KB2, RPS6KB1, 118649569 [RPS6KB], 118649570 [RPS6KB]).
* MTOR inhibits EIF4EBP1.
* BRAF/RAF1/ARAF activates MAP2K1/MAP2K2 by phosphorylation.
* MAP2K1/MAP2K2 activates MAPK3/MAPK1 by phosphorylation.
* STAT3/STAT5A/118671504 [STAT5B] induces expression of PIM1 and PIM2.
* FLT3 activates PIK3CB group, GRB2 and STAT3/STAT5A/118671504 [STAT5B].
* FLT3 inhibits CEBPA and SPI1.
* SPI1 has lost its interaction with CD14 and FCGR1A.
* CEBPA has lost its interaction with PER2.
* NRAS activates PIK3CB group and BRAF/RAF1/ARAF.
* KRAS activates PIK3CB group and BRAF/RAF1/ARAF.
* RUNX1 has lost its interaction with CSF1R, MPO and CSF2.
* RUNX1/RUNX1T1 inhibits CEBPA and SPI1.
* RUNX1/RUNX1T1 induces expression of JUP.
* JUP induces expression of CCND1, MYC and PPARD.
* JUP binds TCF7 group (TCF7, TCF7L1, TCF7L2, LEF1).
* SPI1 has lost its interaction with CSF1R.
* RARA/PML induces expression of CCNA1/CCNA2, JUP, RARA/ZBTB16 and MYC.
* RARA/PML inhibits SPI1.
* RARA/PML represses expression of CEBPE and BCL2A1.
* RARA/ZBTB16 induces expression of CCNA1/CCNA2 and JUP.
* RARA/ZBTB16 represses expression of DUSP6.

## Genes
* PIK3CB (118668125): phosphatidylinositol 4,5-bisphosphate 3-kinase catalytic subunit beta isoform isoform X1 [K00922; EC 2.7.1.153]
* PIK3CA (118675045): phosphatidylinositol 4,5-bisphosphate 3-kinase catalytic subunit alpha isoform isoform X1 [K00922; EC 2.7.1.153]
* PIK3CD (118677590): phosphatidylinositol 4,5-bisphosphate 3-kinase catalytic subunit delta isoform isoform X1 [K00922; EC 2.7.1.153]
* BAD (118665363): bcl2-associated agonist of cell death [K02158]
* BCL2A1 (118679050): bcl-2-related protein A1 [K02162]
* NFKB1 (118671867): nuclear factor NF-kappa-B p105 subunit isoform X1 [K02580]
* TCF7 (118657631): transcription factor 7 isoform X1 [K02620]
* PER2 (118661280): period circadian protein 2 [K02633]
* PIK3R1 (118656203): phosphatidylinositol 3-kinase regulatory subunit alpha isoform X1 [K02649]
* PIK3R2 (118657573): phosphatidylinositol 3-kinase regulatory subunit beta isoform X1 [K02649]
* 118675217: phosphatidylinositol 3-kinase regulatory subunit gamma isoform X1 [K02649]
* HRAS (118648965): GTPase HRas isoform X1 [K02833]
* SOS2 (118654741): son of sevenless homolog 2 isoform X1 [K03099]
* SOS1 (118669078): son of sevenless homolog 1 isoform X1 [K03099]
* GRB2 (118671153): growth factor receptor-bound protein 2 isoform X1 [K04364]
* BRAF (118666337): serine/threonine-protein kinase B-raf isoform X1 [K04365; EC 2.7.11.1]
* RAF1 (118668076): RAF proto-oncogene serine/threonine-protein kinase isoform X1 [K04366; EC 2.7.11.1]
* MAP2K1 (118654213): dual specificity mitogen-activated protein kinase kinase 1 isoform X1 [K04368; EC 2.7.12.2]
* MAP2K2 (118657986): dual specificity mitogen-activated protein kinase kinase 2 isoform X1 [K04369; EC 2.7.12.2]
* MAPK3 (118656605): mitogen-activated protein kinase 3 [K04371; EC 2.7.11.24]
* MAPK1 (118678650): mitogen-activated protein kinase 1 isoform X1 [K04371; EC 2.7.11.24]
* MYC (118670599): myc proto-oncogene protein [K04377]
* CD14 (118659273): monocyte differentiation antigen CD14 [K04391]
* AKT1 (118655031): RAC-alpha serine/threonine-protein kinase isoform X1 [K04456; EC 2.7.11.1]
* AKT2 (118674834): RAC-beta serine/threonine-protein kinase [K04456; EC 2.7.11.1]
* AKT3 (118678909): RAC-gamma serine/threonine-protein kinase isoform X1 [K04456; EC 2.7.11.1]
* CHUK (118669852): inhibitor of nuclear factor kappa-B kinase subunit alpha isoform X1 [K04467; EC 2.7.11.10]
* TCF7L1 (118668800): transcription factor 7-like 1 isoform X1 [K04490]
* TCF7L2 (118669739): transcription factor 7-like 2 isoform X1 [K04491]
* LEF1 (118673131): lymphoid enhancer-binding factor 1 isoform X1 [K04492]
* CCND1 (118665181): G1/S-specific cyclin-D1 isoform X1 [K04503]
* PPARD (118659942): peroxisome proliferator-activated receptor delta isoform X1 [K04504]
* 118649569: LOW QUALITY PROTEIN: ribosomal protein S6 kinase beta-2-like [K04688; EC 2.7.11.1]
* 118649570: ribosomal protein S6 kinase beta-2-like [K04688; EC 2.7.11.1]
* RPS6KB2 (118665219): ribosomal protein S6 kinase beta-2 [K04688; EC 2.7.11.1]
* RPS6KB1 (118671643): ribosomal protein S6 kinase beta-1 isoform X1 [K04688; EC 2.7.11.1]
* STAT3 (118671501): signal transducer and activator of transcription 3 isoform X1 [K04692]
* PIM1 (118660128): serine/threonine-protein kinase pim-1 [K04702; EC 2.7.11.1]
* RELA (118665292): transcription factor p65 [K04735]
* CSF1R (118657649): macrophage colony-stimulating factor 1 receptor isoform X1 [K05090; EC 2.7.10.1]
* KIT (118668862): mast/stem cell growth factor receptor Kit isoform X1 [K05091; EC 2.7.10.1]
* FLT3 (118651974): receptor-type tyrosine-protein kinase FLT3 [K05092; EC 2.7.10.1]
* CSF2 (118658639): granulocyte-macrophage colony-stimulating factor [K05427]
* FCGR1A (118673015): high affinity immunoglobulin gamma Fc receptor I [K06498]
* CCNA1 (118651324): cyclin-A1 isoform X1 [K06627]
* CCNA2 (118658224): cyclin-A2 isoform X1 [K06627]
* MTOR (118675322): serine/threonine-protein kinase mTOR isoform X1 [K07203; EC 2.7.11.1]
* EIF4EBP1 (118651220): eukaryotic translation initiation factor 4E-binding protein 1 [K07205]
* IKBKB (118650776): inhibitor of nuclear factor kappa-B kinase subunit beta isoform X1 [K07209; EC 2.7.11.10]
* IKBKG (118653690): NF-kappa-B essential modulator isoform X1 [K07210]
* KRAS (118649554): GTPase KRas isoform X1 [K07827]
* NRAS (118672986): GTPase NRas [K07828]
* RUNX1 (118675205): runt-related transcription factor 1 isoform X1 [K08367]
* RARA (118671579): retinoic acid receptor alpha isoform X1 [K08527]
* PIM2 (118653740): serine/threonine-protein kinase pim-2 isoform X1 [K08806; EC 2.7.11.1]
* ARAF (118653778): serine/threonine-protein kinase A-Raf [K08845; EC 2.7.11.1]
* CEBPA (118674315): CCAAT/enhancer-binding protein alpha [K09055]
* SPI1 (118665067): transcription factor PU.1 isoform X1 [K09438]
* CEBPE (118664025): CCAAT/enhancer-binding protein epsilon [K10051]
* RUNX1T1 (118670643): protein CBFA2T1 isoform X1 [K10053]
* PML (118675706): protein PML isoform X1 [K10054; EC 2.3.2.-]
* ZBTB16 (118664314): zinc finger and BTB domain-containing protein 16 isoform X1 [K10055]
* JUP (118671536): junction plakoglobin [K10056]
* MPO (118671763): myeloperoxidase [K10789; EC 1.11.2.2]
* STAT5A (118671506): signal transducer and activator of transcription 5A isoform X1 [K11223]
* 118671504: signal transducer and activator of transcription 5B isoform X1 [K11224]
* DUSP6 (118650360): dual specificity protein phosphatase 6 isoform X1 [K21946; EC 3.1.3.16, 3.1.3.48]

This pathway is Acute myeloid leukemia - Myotis myotis (greater mouse-eared bat).
KEGG pathway mmyo05221
Class: Human Diseases > Cancer: specific types

Acute myeloid leukemia (AML) is a disease that is characterized by uncontrolled proliferation of clonal neoplastic cells and accumulation in the bone marrow of blasts with an impaired differentiation program. AML accounts for approximately 80% of all adult leukemias and remains the most common cause of leukemia death. Two major types of genetic events have been described that are crucial for leukemic transformation. A proposed necessary first event is disordered cell growth and upregulation of cell survival genes. The most common of these activating events were observed in the RTK Flt3, in N-Ras and K-Ras, in Kit, and sporadically in other RTKs. Alterations in myeloid transcription factors governing hematopoietic differentiation provide second necessary event for leukemogenesis. Transcription factor fusion proteins such as AML-ETO, PML-RARalpha or PLZF-RARalpha block myeloid cell differentiation by repressing target genes. In other cases, the transcription factors themselves are mutated.
